Valine, leucine and isoleucine degradation - Aquipluma nitroreducens
KEGG pathway anf00280
Organism: Aquipluma nitroreducens (Prokaryotes > Bacteria > Bacteroidota > Aquipluma)
Derived from the reference map by orthology, which does not show that the pathway is active here.
Class: Metabolism > Amino acid metabolism

Leucine degradation, leucine => acetoacetate + acetyl-CoA (module M00036, partly present):
(1) L-Leucine <=> 4-Methyl-2-oxopentanoate. L-Leucine + 2-Oxoglutarate <=> 4-Methyl-2-oxopentanoate + L-Glutamate (R01090, EC 2.6.1.42). Catalysed by branched-chain amino acid aminotransferase: AQPE_2610, AQPE_4548.
(2) 4-Methyl-2-oxopentanoate + Enzyme N6-(lipoyl)lysine => [Dihydrolipoyllysine-residue (2-methylpropanoyl)transferase] S-(3-methylbutanoyl)dihydrolipoyllysine. 4-Methyl-2-oxopentanoate + Thiamin diphosphate <=> 3-Methyl-1-hydroxybutyl-ThPP + CO2 (R07601, EC 1.2.4.4). Catalysed by 2-oxoisovalerate dehydrogenase E1 component: AQPE_3533, AQPE_4976. Then: 3-Methyl-1-hydroxybutyl-ThPP + Enzyme N6-(lipoyl)lysine <=> [Dihydrolipoyllysine-residue (2-methylpropanoyl)transferase] S-(3-methylbutanoyl)dihydrolipoyllysine + Thiamin diphosphate (R07602, EC 1.2.4.4). Catalysed by 2-oxoisovalerate dehydrogenase E1 component: AQPE_3533, AQPE_4976.
(3) [Dihydrolipoyllysine-residue (2-methylpropanoyl)transferase] S-(3-methylbutanoyl)dihydrolipoyllysine => 3-Methylbutanoyl-CoA + Enzyme N6-(dihydrolipoyl)lysine. Reaction R04097. No gene is listed for this step.
(4) Enzyme N6-(dihydrolipoyl)lysine => Enzyme N6-(lipoyl)lysine. Enzyme N6-(dihydrolipoyl)lysine + NAD+ <=> Enzyme N6-(lipoyl)lysine + NADH + H+ (R07618, EC 1.8.1.4). Catalysed by dihydrolipoyl dehydrogenase: AQPE_1388, AQPE_3534.
(5) From the product of step 3: 3-Methylbutanoyl-CoA => 3-Methylcrotonyl-CoA. Reaction R04095. No gene is listed for this step.
(6) 3-Methylcrotonyl-CoA => 3-Methylglutaconyl-CoA. ATP + 3-Methylcrotonyl-CoA + HCO3- <=> ADP + Orthophosphate + 3-Methylglutaconyl-CoA (R04138, EC 6.4.1.4). Catalysed by 3-methylcrotonyl-CoA carboxylase alpha subunit: AQPE_1847; 3-methylcrotonyl-CoA carboxylase beta subunit: AQPE_1849.
(7) 3-Methylglutaconyl-CoA <=> (S)-3-Hydroxy-3-methylglutaryl-CoA. (S)-3-Hydroxy-3-methylglutaryl-CoA <=> 3-Methylglutaconyl-CoA + H2O (R02085, EC 4.2.1.18). Catalysed by methylglutaconyl-CoA hydratase: AQPE_1848.
(8) (S)-3-Hydroxy-3-methylglutaryl-CoA => Acetoacetate. Reaction R01360. No gene is listed for this step.

Propanoyl-CoA metabolism, propanoyl-CoA => succinyl-CoA (module M00741, partly present):
(1) Propanoyl-CoA => (S)-Methylmalonyl-CoA. ATP + Propanoyl-CoA + HCO3- <=> ADP + Orthophosphate + (S)-Methylmalonyl-CoA (R01859, EC 6.4.1.3). Catalysed by propionyl-CoA carboxylase beta subunit: AQPE_5073.
(2) (S)-Methylmalonyl-CoA <=> (R)-Methylmalonyl-CoA. (R)-Methylmalonyl-CoA <=> (S)-Methylmalonyl-CoA (R02765, EC 5.1.99.1). Catalysed by methylmalonyl-CoA/ethylmalonyl-CoA epimerase: AQPE_3755.
(3) (R)-Methylmalonyl-CoA <=> Succinyl-CoA (R00833, EC 5.4.99.2). Catalysed by methylmalonyl-CoA mutase: AQPE_2857, AQPE_2859.

Further reactions:
  3-Methyl-2-oxobutanoic acid + Thiamin diphosphate => 2-Methyl-1-hydroxypropyl-ThPP. 3-Methyl-2-oxobutanoic acid + Thiamin diphosphate <=> 2-Methyl-1-hydroxypropyl-ThPP + CO2 (R07599, EC 1.2.4.4). Catalysed by 2-oxoisovalerate dehydrogenase E1 component: AQPE_3533, AQPE_4976.
  2-Methyl-1-hydroxypropyl-ThPP + Enzyme N6-(lipoyl)lysine <=> [Dihydrolipoyllysine-residue (2-methylpropanoyl)transferase] S-(2-methylpropanoyl)dihydrolipoyllysine + Thiamin diphosphate (R07600, EC 1.2.4.4). Catalysed by 2-oxoisovalerate dehydrogenase E1 component: AQPE_3533, AQPE_4976.
  (S)-3-Methyl-2-oxopentanoic acid + Thiamin diphosphate => 2-Methyl-1-hydroxybutyl-ThPP. (S)-3-Methyl-2-oxopentanoic acid + Thiamin diphosphate <=> 2-Methyl-1-hydroxybutyl-ThPP + CO2 (R07603, EC 1.2.4.4). Catalysed by 2-oxoisovalerate dehydrogenase E1 component: AQPE_3533, AQPE_4976.
  Enzyme N6-(lipoyl)lysine + 2-Methyl-1-hydroxybutyl-ThPP => [Dihydrolipoyllysine-residue (2-methylpropanoyl)transferase] S-(2-methylbutanoyl)dihydrolipoyllysine + Thiamin diphosphate. 2-Methyl-1-hydroxybutyl-ThPP + Enzyme N6-(lipoyl)lysine <=> [Dihydrolipoyllysine-residue (2-methylpropanoyl)transferase] S-(2-methylbutanoyl)dihydrolipoyllysine + Thiamin diphosphate (R07604, EC 1.2.4.4). Catalysed by 2-oxoisovalerate dehydrogenase E1 component: AQPE_3533, AQPE_4976.
  (S)-2-Methylbutanoyl-CoA => 2-Methylbut-2-enoyl-CoA. (S)-2-Methylbutanoyl-CoA + Acceptor <=> 2-Methylbut-2-enoyl-CoA + Reduced acceptor (R03172, EC 1.3.8.5). Catalysed by short-chain 2-methylacyl-CoA dehydrogenase: AQPE_1846.
  2-Methylpropanoyl-CoA => 2-Methylprop-2-enoyl-CoA. 2-Methylpropanoyl-CoA + Acceptor <=> 2-Methylprop-2-enoyl-CoA + Reduced acceptor (R02661, EC 1.3.8.5). Catalysed by short-chain 2-methylacyl-CoA dehydrogenase: AQPE_1846.
  L-Valine <=> 3-Methyl-2-oxobutanoic acid. L-Valine + 2-Oxoglutarate <=> 3-Methyl-2-oxobutanoic acid + L-Glutamate (R01214, EC 2.6.1.42). Catalysed by branched-chain amino acid aminotransferase: AQPE_2610, AQPE_4548.
  L-Isoleucine <=> (S)-3-Methyl-2-oxopentanoic acid. L-Isoleucine + 2-Oxoglutarate <=> (S)-3-Methyl-2-oxopentanoic acid + L-Glutamate (R02199, EC 2.6.1.42). Catalysed by branched-chain amino acid aminotransferase: AQPE_2610, AQPE_4548.
